Organism: Chlamydomonas reinhardtii
Source: MapMan bin assignment (PLAZA 5.0)

Genes assigned to this bin (3):
- CHLRE_12g549800v5 (uncharacterized protein)
- CHLRE_14g619166v5 (uncharacterized protein)
- CHLRE_16g665600v5 (uncharacterized protein)

MapMan bin: Protein modification > phosphorylation > CMGC protein kinase superfamily > CK-II protein kinase heterodimer > catalytic subunit alpha
Identifier: 18.4.3.9.1
Parent bin: Protein modification > phosphorylation > CMGC protein kinase superfamily > CK-II protein kinase heterodimer
